adenine and adenosine salvage III

Organism: Yersinia pestis CO92
Source: YPES214092Cyc 21.5 (computationally predicted pathway/genome database)

Reaction steps:
1. adenine + α-D-ribose-1-phosphate <=> adenosine + phosphate (EC 2.4.2.1; ADENPHOSPHOR-RXN)
   enzyme: purine nucleoside phosphorylase, encoded by deoD (YPO0440), xapA (YPO1171)
2. H+ + H2O + adenosine => ammonium + inosine (EC 3.5.4.4; ADENODEAMIN-RXN)
   no enzyme is linked to this step in the database
3. inosine + phosphate => hypoxanthine + α-D-ribose-1-phosphate (EC 2.4.2.1; INOPHOSPHOR-RXN)
   enzyme: purine nucleoside phosphorylase, encoded by xapA (YPO1171), deoD (YPO0440)
4. hypoxanthine + 5-phospho-α-D-ribose 1-diphosphate => IMP + diphosphate (EC 2.4.2.8; HYPOXANPRIBOSYLTRAN-RXN)
   enzyme: hypoxanthine phosphoribosyltransferase, encoded by YPO3408

Genes (3): deoD, xapA, hpt

Identifier: PWY-6609
Synonyms: adenosine nucleotides salvage III
Pathway class: Adenine and Adenosine Salvage
Linked pathways: IMP -> superpathway of guanosine nucleotides de novo biosynthesis II -> superpathway of adenosine nucleotides de novo biosynthesis II
Evidence: computational
